RNA biosynthesis > RNA polymerase II-dependent transcription > transcription elongation > ELONGATOR transcription elongation complex > associated regulatory component DRL1
Carpinus fangiana, MapMan bin assignment (PLAZA 5.0)

Identifier: 15.3.5.2.7
Parent bin: RNA biosynthesis > RNA polymerase II-dependent transcription > transcription elongation > ELONGATOR transcription elongation complex

Genes assigned to this bin (1):
- Cfa026301
